Organism: Rhodococcoides kyotonense. Proteins placed by automatic annotation (unreviewed entries).

Sub-pathway: 4-amino-2-methyl-5-diphosphomethylpyrimidine from 5-amino-1-(5-phospho-D-ribosyl)imidazole
Step 2 of 3: hydroxymethylpyrimidine kinase (EC 2.7.1.49); phosphooxymethylpyrimidine kinase (EC 2.7.4.7). Genes: A3K89_16775 (A0A177YMM5), SAMN05421642_10491 (A0A239G739)
  4-amino-5-hydroxymethyl-2-methylpyrimidine + ATP = 4-amino-2-methyl-5-(phosphooxymethyl)pyrimidine + ADP + H(+) [RHEA:23096]
  4-amino-2-methyl-5-(phosphooxymethyl)pyrimidine + ATP = 4-amino-2-methyl-5-(diphosphooxymethyl)pyrimidine + ADP [RHEA:19893]

Sub-pathway: 4-methyl-5-(2-phosphoethyl)-thiazole from 5-(2-hydroxyethyl)-4-methylthiazole
Step 1 of 1: hydroxyethylthiazole kinase (EC 2.7.1.50). Genes: thiM (A3K89_04280, A0A177YH67), thiM (SAMN05421642_102117, A0A239DYW3)
  5-(2-hydroxyethyl)-4-methylthiazole + ATP = 4-methyl-5-(2-phosphooxyethyl)-thiazole + ADP + H(+) [RHEA:24212]

Sub-pathway: thiamine phosphate from 4-amino-2-methyl-5-diphosphomethylpyrimidine and 4-methyl-5-(2-phosphoethyl)-thiazole
Step 1 of 1: thiamine phosphate synthase (EC 2.5.1.3). Genes: thiE (A3K89_16735, A0A177YLI8), thiE (SAMN05421642_104100, A0A239G7M4)
  2-[(2R,5Z)-2-carboxy-4-methylthiazol-5(2H)-ylidene]ethyl phosphate + 4-amino-2-methyl-5-(diphosphooxymethyl)pyrimidine + 2 H(+) = thiamine phosphate + CO2 + diphosphate [RHEA:47844]
  2-(2-carboxy-4-methylthiazol-5-yl)ethyl phosphate + 4-amino-2-methyl-5-(diphosphooxymethyl)pyrimidine + 2 H(+) = thiamine phosphate + CO2 + diphosphate [RHEA:47848]
  4-methyl-5-(2-phosphooxyethyl)-thiazole + 4-amino-2-methyl-5-(diphosphooxymethyl)pyrimidine + H(+) = thiamine phosphate + diphosphate [RHEA:22328]

Sub-pathway: thiamine diphosphate from thiamine phosphate
Step 1 of 1: thiamine-phosphate kinase (EC 2.7.4.16). Genes: thiL (A3K89_07895, A0A177YBF9), thiL (SAMN05421642_101505, A0A239DD64)
  thiamine phosphate + ATP = thiamine diphosphate + ADP [RHEA:15913]

Not placed at a step:
Member: pyridoxal kinase (EC 2.7.1.35). Genes: A3K89_13115 (A0A177Y7M9), SAMN05421642_118106 (A0A239MJZ0)
  pyridoxal + ATP = pyridoxal 5'-phosphate + ADP + H(+) [RHEA:10224]
Member: glycine oxidase (EC 1.4.3.19). Genes: A3K89_16740 (A0A177YLT0), SAMN05421642_10498 (A0A239G8P8)
  glycine + O2 + H2O = glyoxylate + H2O2 + NH4(+) [RHEA:11532]
Member: thiazole synthase (EC 2.8.1.10). Genes: thiG (A3K89_16750, A0A177YLU7), thiG (SAMN05421642_10496, A0A239G9B8)
  [ThiS sulfur-carrier protein]-C-terminal-Gly-aminoethanethioate + 2-iminoacetate + 1-deoxy-D-xylulose 5-phosphate = [ThiS sulfur-carrier protein]-C-terminal Gly-Gly + 2-[(2R,5Z)-2-carboxy-4-methylthiazol-5(2H)-ylidene]ethyl phosphate + 2 H2O + H(+) [RHEA:26297]
Member: aminopyrimidine aminohydrolase (EC 3.5.99.2). Genes: A3K89_18820 (A0A177YL88), SAMN05421642_104388 (A0A239GSM4)
  4-amino-5-aminomethyl-2-methylpyrimidine + H2O = 4-amino-5-hydroxymethyl-2-methylpyrimidine + NH4(+) [RHEA:31799]
  thiamine + H2O = 5-(2-hydroxyethyl)-4-methylthiazole + 4-amino-5-hydroxymethyl-2-methylpyrimidine + H(+) [RHEA:17509]

Pathway: thiamine diphosphate biosynthesis (cofactor biosynthesis) in Rhodococcoides kyotonense.
